Glycogen biosynthesis in Mycobacterium liflandii 128FXT

Class: Glycan biosynthesis. Proteins placed by automatic annotation (unreviewed entries).

Member: glucose-1-phosphate adenylyltransferase (EC 2.7.7.27). Genes: glgC (MULP_04398, L7V832)
  alpha-D-glucose 1-phosphate + ATP + H(+) = ADP-alpha-D-glucose + diphosphate [RHEA:12120]
Member: maltokinase (EC 2.7.1.175). Genes: MULP_00303 (L7V1M2)
  D-maltose + ATP = alpha-maltose 1-phosphate + ADP + H(+) [RHEA:31915]
Member: starch synthase (maltosyl-transferring) (EC 2.4.99.16). Genes: glgE (MULP_04237, L7VEI4)
  alpha-maltose 1-phosphate + [(1->4)-alpha-D-glucosyl](n) = [(1->4)-alpha-D-glucosyl](n+2) + phosphate [RHEA:42692]
Other members. Genes: glgB (MULP_04238, L7VB93)
